# Phytohormone action > abscisic acid > perception and signalling > signal transducer (SDIR1)

Organism: Triticum dicoccoides
Source: MapMan bin assignment (PLAZA 5.0)

Genes assigned to this bin (2):
- LOC119285264 (E3 ubiquitin-protein ligase SDIR1-like)
- LOC119290840 (E3 ubiquitin-protein ligase SDIR1-like)

Identifier: 11.1.2.5
Parent bin: Phytohormone action > abscisic acid > perception and signalling
